Selenium Metabolism (SMP0466762, PW486292)

Organism: Acinetobacter junii SH205
Category: Metabolite Pathway / Metabolic
Propagated by homology from SMP0001908

Reactions among these elements:
1. glutathioselenol => Hydrogen selenide
2. Selenite => Selenic acid
3. Selenic acid + 2 Hydrogen Ion + 2 Electron => Selenite + Water; catalysed by Nitrate Reductase
4. Selenite => Selenodiglutathione
5. Selenodiglutathione => glutathioselenol
6. Selenodiglutathione + Glutathione => Oxidized glutathione + glutathioselenol
7. Selenite + 4 Glutathione + 2 Hydrogen Ion => Selenodiglutathione + Oxidized glutathione + 3 Water

Proteins:
Sulfate transport system permease protein cysT; Sulfate/thiosulfate import ATP-binding protein cysA; Molybdopterin oxidoreductase; Nitrate reductase; Membrane protein

Genes in the diagram:
cysT, cysA, cysW, HMPREF0026_01080, fdxA, narJ, narI, HMPREF0026_01076, HMPREF0026_01379

Compounds and other labels in the diagram:
Adenosine monophosphate; Adenosine triphosphate; Electron; Glutathione; glutathioselenium; glutathioselenol; Hydrogen Ion; Hydrogen selenide; hydrogen selenide ion; Hydroxide; molybdenum cofactor; Molybdopterin; NADP; NADPH; Nitrate; Oxidized glutathione; Phosphate; Protein; Selenic acid; Selenite; Selenium; Selenodiglutathione; Selenophosphate; Sulfate; Water

Summary:
The selenium metabolism begins with the introduction of selenate and selenite to the cytosol through a sulphate permease system. Once in the cell, selenate can be reduced to selenite through nitrate reductases A and Z. Selenite then interacts with glutathione and 2 hydrogen ions resulting in the release of 2 water molecules, a hydroxide molecule, a glutathione disulfide and a selenodiglutathione. The latter compound then reacts with NADPH+H resulting in the release of a NADP, a glutathione and a glutathioselenol. Glutathiolselenol can then be oxidize resulting in a a glutathiolselenol ion which can then interact with a water molecule resulting in a release of glutathion and selenium Glutathiolselenol can also react with NADPH and hydrogen ion resulting in a release of glutathione, NADP, a hydroxide molecule and a hydrogen selenide. This compound can react in a reversible reaction by being oxidized resulting in a hydrogen selenide ion . This compound can then be phosphorylated by interacting with an ATP and releasing a AMP, a phosphate and a selenophosphate.